# Protein export - Corynebacterium incognitum
KEGG pathway cik03060
Organism: Corynebacterium incognitum (Prokaryotes > Bacteria > Actinomycetota > Corynebacterium)
Genes are placed on KEGG's reference pathway by orthology. The organism may not use every step.
Only part of this genome's gene assignments is listed here.
Class: Genetic Information Processing > Folding, sorting and degradation

[Genes]
secA2 (H0194_00155): preprotein translocase subunit SecA [K03070; EC 7.4.2.8]
secA (H0194_08330): preprotein translocase subunit SecA [K03070; EC 7.4.2.8]
secE (H0194_07265): preprotein translocase subunit SecE [K03073]
secF (H0194_00885): preprotein translocase subunit SecF [K03074]
secG (H0194_00575): preprotein translocase subunit SecG [K03075]
secY (H0194_07580): preprotein translocase subunit SecY [K03076]
lepB (H0194_01630): signal peptidase I [K03100; EC 3.4.21.89]
lepB (H0194_01635): signal peptidase I [K03100; EC 3.4.21.89]
lspA (H0194_01960): signal peptidase II [K03101; EC 3.4.23.36]
ffh (H0194_01725): signal recognition particle subunit SRP54 [K03106; EC 3.6.5.4]
ftsY (H0194_01760): fused signal recognition particle receptor [K03110]
tatA (H0194_00290): sec-independent protein translocase protein TatA [K03116]
tatC (H0194_00285): sec-independent protein translocase protein TatC [K03118]
yajC (H0194_00895): preprotein translocase subunit YajC [K03210]
yidC (H0194_05120): YidC/Oxa1 family membrane protein insertase [K03217]
yidC (H0194_05710): YidC/Oxa1 family membrane protein insertase [K03217]
